AVP
Organism: Equus caballus
Protein name: Neurophysin 2 (Fragment)

Receptors in cell-cell communication lists:
1. AVPR1A: listed by ConnectomeDB2025; inferred from the human pair; PMID 10519430, 10780976, 10866830, 12446593, 15084136, 1560825, 16158071, 8106369, 9264324, 9322919, 9334232, 9459574, 9864265, 9884074
2. AVPR1B: listed by ConnectomeDB2025; inferred from the human pair; PMID 10519430, 10780976, 12446593, 15084136, 16158071, 7929452, 9264324, 9322919, 9459574, 9864265, 9884074
3. AVPR2: listed by ConnectomeDB2025; inferred from the human pair; PMID 10519430, 10780976, 11012895, 12446593, 15084136, 16158071, 7774575, 9264324, 9322919, 9459574, 9864265, 9884074
4. OXTR: listed by ConnectomeDB2025; inferred from the human pair; PMID 12446593, 15084136, 16158071, 8955347